5-phospho-alpha-D-ribose 1-diphosphate biosynthesis in Natronorubrum texcoconense

Class: Metabolic intermediate biosynthesis. Proteins placed by automatic annotation (unreviewed entries).

Sub-pathway: 5-phospho-alpha-D-ribose 1-diphosphate from D-ribose 5-phosphate (route I)
Step 1 of 1: ribose-phosphate diphosphokinase (EC 2.7.6.1). Genes: prs (SAMN04515672_0017, A0A1G9GUM1)
  D-ribose 5-phosphate + ATP = 5-phospho-alpha-D-ribose 1-diphosphate + AMP + H(+) [RHEA:15609]
